L-leucine biosynthesis in Solemya pervernicosa gill symbiont

Class: Amino-acid biosynthesis. Proteins placed by automatic annotation (unreviewed entries).

Sub-pathway: L-leucine from 3-methyl-2-oxobutanoate
Step 1 of 4: 2-isopropylmalate synthase (EC 2.3.3.13). Genes: leuA (BOW53_03970, A0A1T2L8I5)
  3-methyl-2-oxobutanoate + acetyl-CoA + H2O = (2S)-2-isopropylmalate + CoA + H(+) [RHEA:21524]
Step 2 of 4: 3-isopropylmalate dehydratase (EC 4.2.1.33). Genes: leuD (BOW53_06235, A0A1T2L6V7), leuC (BOW53_06230, A0A1T2L6Y4)
  (2R,3S)-3-isopropylmalate = (2S)-2-isopropylmalate [RHEA:32287]
Step 3 of 4: 3-isopropylmalate dehydrogenase (EC 1.1.1.85). Genes: leuB (BOW53_06240, A0A1T2L701)
  (2R,3S)-3-isopropylmalate + NAD(+) = 4-methyl-2-oxopentanoate + CO2 + NADH [RHEA:32271]
Step 4 of 4: branched-chain-amino-acid transaminase (EC 2.6.1.42). Genes: ilvE (BOW53_03380, A0A1T2L953)
  L-isoleucine + 2-oxoglutarate = (S)-3-methyl-2-oxopentanoate + L-glutamate [RHEA:24801]
  L-leucine + 2-oxoglutarate = 4-methyl-2-oxopentanoate + L-glutamate [RHEA:18321]
  L-valine + 2-oxoglutarate = 3-methyl-2-oxobutanoate + L-glutamate [RHEA:24813]
